Terpenoid backbone biosynthesis in Salmonella bongori serovar 66 z41 str SA19983605
Subsystem of AGORA2 Salmonella bongori serovar 66 z41 str SA19983605, a genome-scale metabolic model of Salmonella bongori serovar 66 z41 str SA19983605, version 2.01. It holds 15 reactions and 9 genes.

1. 1-deoxy-D-xylulose 5-phosphate synthase, EC 4.1.3.37
   Glyceraldehyde 3-phosphate + H+ + Pyruvate -> CO2 + 1-deoxy-D-xylulose 5-phosphate  (cytosol)
   Genes: LFZ56_RS16425

2. 1-deoxy-D-xylulose reductoisomerase, reversible, EC 1.1.1.267
   1-deoxy-D-xylulose 5-phosphate + H+ + NADPH <-> 2-C-methyl-D-erythritol 4-phosphate + NADP+  (cytosol)
   Genes: LFZ56_RS17325

3. 2-C-methyl-D-erythritol 4-phosphate cytidylyltransferase, EC 2.7.7.60
   2-C-methyl-D-erythritol 4-phosphate + CTP + H+ -> 4-(cytidine 5-diphospho)-2-C-methyl-D-erythritol + Diphosphate  (cytosol)
   Genes: LFZ56_RS04755

4. 4-(cytidine 5-diphospho)-2-C-methyl-D-erythritol kinase, EC 2.7.1.148
   4-(cytidine 5-diphospho)-2-C-methyl-D-erythritol + ATP -> 2-phospho-4-(cytidine 5-diphospho)-2-C-methyl-D-erythritol + ADP + H+  (cytosol)
   Genes: LFZ56_RS09675

5. 2-C-methyl-D-erythritol 2,4-cyclodiphosphate synthase, EC 4.6.1.12
   2-phospho-4-(cytidine 5-diphospho)-2-C-methyl-D-erythritol -> 2-C-methyl-D-erythritol 2,4-cyclodiphosphate + CMP  (cytosol)
   Genes: LFZ56_RS04760

6. 2C-methyl-D-erythritol 2,4 cyclodiphosphate dehydratase, EC 1.17.7.1
   2-C-methyl-D-erythritol 2,4-cyclodiphosphate + NADH -> 1-hydroxy-2-methyl-2-(E)-butenyl 4-diphosphate + H2O + NAD+  (cytosol)
   Genes: LFZ56_RS06085

7. 1-hydroxy-2-methyl-2-(E)-butenyl 4-diphosphate reductase (dmpp), EC 1.17.1.2
   1-hydroxy-2-methyl-2-(E)-butenyl 4-diphosphate + H+ + NADH -> Dimethylallyl diphosphate + H2O + NAD+  (cytosol)
   Genes: LFZ56_RS18180

8. 4-hydroxy-3-methylbut-2-enyl diphosphate reductase (NADP), reversible, EC 1.17.1.2
   1-hydroxy-2-methyl-2-(E)-butenyl 4-diphosphate + H+ + NADPH <-> Dimethylallyl diphosphate + H2O + NADP+  (cytosol)
   Genes: LFZ56_RS18180

9. 1-hydroxy-2-methyl-2-(E)-butenyl 4-diphosphate reductase (ipdp), EC 1.17.1.2
   1-hydroxy-2-methyl-2-(E)-butenyl 4-diphosphate + H+ + NADH -> H2O + Isopentenyl diphosphate + NAD+  (cytosol)
   Genes: LFZ56_RS18180

10. geranylgeranyltranstransferase, EC 2.5.1.81
   2-trans,6-trans,10-trans-geranylgeranyl diphosphate(3-) + Isopentenyl diphosphate -> all-trans-Pentaprenyl diphosphate + Diphosphate  (cytosol)
   Genes: LFZ56_RS02580

11. trans-pentaprenyltranstransferase, EC 2.5.1.90
   Isopentenyl diphosphate + all-trans-Pentaprenyl diphosphate -> all-trans-Hexaprenyl diphosphate + Diphosphate  (cytosol)
   Genes: LFZ56_RS02580

12. trans-hexaprenyltranstransferase, EC 2.5.1.30
   all-trans-Hexaprenyl diphosphate + Isopentenyl diphosphate -> all-trans-Heptaprenyl diphosphate + Diphosphate  (cytosol)
   Genes: LFZ56_RS02580

13. all-trans-Heptaprenyltransferase, EC 2.5.1.90
   all-trans-Heptaprenyl diphosphate + Isopentenyl diphosphate -> all-trans-Octaprenyl diphosphate + Diphosphate  (cytosol)
   Genes: LFZ56_RS02580

14. isopentenyl-diphosphateNAD(P)+ oxidoreductase, EC 1.17.1.2
   1-hydroxy-2-methyl-2-(E)-butenyl 4-diphosphate + H+ + NADPH -> H2O + Isopentenyl diphosphate + NADP+  (cytosol)
   Genes: LFZ56_RS18180

15. solanesyl-diphosphate:4-hydroxybenzoate nonaprenyltransferase
   4-hydroxybenzoate + all-trans-Nonaprenyl diphosphate; solanesyl diphosphate <-> Nonaprenyl-4-hydroxybenzoate + Diphosphate  (cytosol)
   Genes: LFZ56_RS20250